# Monobactam biosynthesis - Tumebacillus avium
KEGG pathway tum00261
Organism: Tumebacillus avium (Prokaryotes > Bacteria > Bacilli > Tumebacillus)
Derived from the reference map by orthology, which does not show that the pathway is active here.
Class: Metabolism > Biosynthesis of other secondary metabolites

Reactions:
* L-Aspartate => 4-Phospho-L-aspartate. ATP + L-Aspartate <=> ADP + 4-Phospho-L-aspartate (R00480, EC 2.7.2.4). Catalysed by aspartate kinase: CBW65_17280, CBW65_21980, CBW65_21985.
* Sulfate => Adenylyl sulfate. ATP + Sulfate <=> Diphosphate + Adenylyl sulfate (R00529, EC 2.7.7.4). Catalysed by sulfate adenylyltransferase: CBW65_04480.
* Pyruvate + L-Aspartate 4-semialdehyde => (2S,4S)-4-Hydroxy-2,3,4,5-tetrahydrodipicolinate. L-Aspartate 4-semialdehyde + Pyruvate <=> (2S,4S)-4-Hydroxy-2,3,4,5-tetrahydrodipicolinate + H2O (R10147, EC 4.3.3.7). Catalysed by 4-hydroxy-tetrahydrodipicolinate synthase: CBW65_17285.
* (2S,4S)-4-Hydroxy-2,3,4,5-tetrahydrodipicolinate => 2,3,4,5-Tetrahydrodipicolinate. 2,3,4,5-Tetrahydrodipicolinate + NAD+ + H2O <=> (2S,4S)-4-Hydroxy-2,3,4,5-tetrahydrodipicolinate + NADH + H+ (R04198, EC 1.17.1.8). Catalysed by 4-hydroxy-tetrahydrodipicolinate reductase: CBW65_17655.
* (2S,4S)-4-Hydroxy-2,3,4,5-tetrahydrodipicolinate => 2,3,4,5-Tetrahydrodipicolinate. 2,3,4,5-Tetrahydrodipicolinate + NADP+ + H2O <=> (2S,4S)-4-Hydroxy-2,3,4,5-tetrahydrodipicolinate + NADPH + H+ (R04199, EC 1.17.1.8). Catalysed by 4-hydroxy-tetrahydrodipicolinate reductase: CBW65_17655.

Other genes on the map:
* CBW65_17275: aspartate-semialdehyde dehydrogenase [K00133; EC 1.2.1.11]
